Folate transport and metabolism - Paenarthrobacter sp. GOM3
KEGG pathway pago04981
Organism: Paenarthrobacter sp. GOM3 (Prokaryotes > Bacteria > Actinomycetota > Paenarthrobacter)
Projected from a reference pathway through KEGG orthologs, so not all of it need apply to this organism.
Class: Organismal Systems > Digestive system

Genes
* IRJ34_14325: 5-formyltetrahydrofolate cyclo-ligase [K01934; EC 6.3.3.2]
* IRJ34_14985: dihydrofolate reductase [K00287; EC 1.5.1.3]
* glyA (IRJ34_05935): (GenBank) serine hydroxymethyltransferase [K00600; EC 2.1.2.1]
* glyA (IRJ34_19005): (GenBank) serine hydroxymethyltransferase [K00600; EC 2.1.2.1]
* glyA (IRJ34_19760): (GenBank) serine hydroxymethyltransferase [K00600; EC 2.1.2.1]
* IRJ34_14980: thymidylate synthase [K00560; EC 2.1.1.45]
* mmuM (IRJ34_15510): (GenBank) homocysteine S-methyltransferase [K00547; EC 2.1.1.10]
